MapMan bin: Protein modification > phosphorylation > CAMK kinase superfamily
Species: Arabidopsis thaliana
Database: MapMan bin assignment (Mercator4 X4, Ensembl Plants 39)
Identifier: 18.8.5
Parent bin: Protein modification > phosphorylation
Child terms with annotated genes: Protein modification > phosphorylation > CAMK kinase superfamily > SNF1-related SnRK1 kinase complex (6); Protein modification > phosphorylation > CAMK kinase superfamily > SNF1-related SnRK2 kinase (8); Protein modification > phosphorylation > CAMK kinase superfamily > SNF1-related SnRK3 kinase (24); Protein modification > phosphorylation > CAMK kinase superfamily > CDPK kinase (25); Protein modification > phosphorylation > CAMK kinase superfamily > CRK kinase (4); Protein modification > phosphorylation > CAMK kinase superfamily > PEPRK kinase (1); Protein modification > phosphorylation > CAMK kinase superfamily > PPCK kinase (2); Protein modification > phosphorylation > CAMK kinase superfamily > GRIK kinase (2)

Protein modification > phosphorylation > CAMK kinase superfamily > SNF1-related SnRK1 kinase complex (6):
AKINBETA1, AT1G69800, AT2G28060, KIN10, KIN11, SnRK1.3

Protein modification > phosphorylation > CAMK kinase superfamily > SNF1-related SnRK2 kinase (8):
OST1 SNRK2-8 SNRK2.1 SNRK2.10 SNRK2.2 SNRK2.3 SNRK2.4 SNRK2.9

Protein modification > phosphorylation > CAMK kinase superfamily > SNF1-related SnRK3 kinase (24):
CIPK5, CIPK22, CIPK3, CIPK17, CIPK8, CIPK9, SIP1, CIPK26, CIPK20, CIPK13, CIPK16, CIPK25, SOS2, CIPK4, SR1, CIPK2, AT5G21222, SIP4, CIPK21, CIPK19, CIPK23, CIPK7, CIPK15, CIPK18

Protein modification > phosphorylation > CAMK kinase superfamily > CDPK kinase (25):
CDPK19, CDPK2, CPK1, CPK13, CPK14, CPK15, CPK18, CPK19, CPK2, CPK20, CPK21, CPK22, CPK23, CPK25, CPK26, CPK27, CPK28, CPK29, CPK31, CPK32, CPK33, CPK5, CPK6, CPK7, CPK9

Protein modification > phosphorylation > CAMK kinase superfamily > CRK kinase (4):
AT1G49580, AT3G19100, AT3G49370, CRK3

Protein modification > phosphorylation > CAMK kinase superfamily > PEPRK kinase (1):
PEPKR1

Protein modification > phosphorylation > CAMK kinase superfamily > PPCK kinase (2):
PPCK1, PPCK2

Protein modification > phosphorylation > CAMK kinase superfamily > GRIK kinase (2):
- GRIK1 (geminivirus rep interacting kinase 1)
- GRIK2 (geminivirus rep interacting kinase 2)
